A KEGG organism pathway
Organism: Paenibacillus protaetiae (Prokaryotes > Bacteria > Bacilli > Paenibacillus)
Derived from the reference map by orthology, which does not show that the pathway is active here.

## Reaction sequence 1 (genes listed for only part of it)
Step 1: Pyruvate => (R)-2-Methylmalate. Reaction R07399. No gene is listed for this step.
Step 2: (R)-2-Methylmalate <=> 2-Methylmaleate. (R)-2-Methylmalate <=> 2-Methylmaleate + H2O (R03896, EC 4.2.1.35). Catalysed by 3-isopropylmalate/(R)-2-methylmalate dehydratase large subunit: leuC (ET464_06600); 3-isopropylmalate/(R)-2-methylmalate dehydratase small subunit: leuD (ET464_06595).
Step 3: 2-Methylmaleate <=> D-erythro-3-Methylmalate. 2-Methylmaleate + H2O <=> D-erythro-3-Methylmalate (R03898, EC 4.2.1.35). Catalysed by 3-isopropylmalate/(R)-2-methylmalate dehydratase large subunit: leuC; 3-isopropylmalate/(R)-2-methylmalate dehydratase small subunit: leuD.
Step 4: D-erythro-3-Methylmalate <=> 2-Oxobutanoate. 2-Oxobutanoate + CO2 + NADH + H+ <=> D-erythro-3-Methylmalate + NAD+ (R00994, EC 1.1.1.85). Catalysed by 3-isopropylmalate dehydrogenase: leuB (ET464_10025).

## Further reactions
* Pyruvate => (S)-2-Acetolactate. (S)-2-Acetolactate + CO2 <=> 2 Pyruvate (R00226, EC 2.2.1.6). Catalysed by acetolactate synthase I/II/III large subunit: ilvB (ET464_10040); acetolactate synthase I/III small subunit: ilvN (ET464_10035).
* Itaconate <=> Itaconyl-CoA. ATP + Itaconate + CoA <=> ADP + Orthophosphate + Itaconyl-CoA (R02404, EC 6.2.1.5). Catalysed by succinyl-CoA synthetase alpha subunit: sucD (ET464_03515); succinyl-CoA synthetase beta subunit: ET464_03510.

Name of this pathway: C5-Branched dibasic acid metabolism - Paenibacillus protaetiae
KEGG pathway pprt00660
Class: Metabolism > Carbohydrate metabolism
